Pathway: Quorum sensing - Agrobacterium arsenijevicii
KEGG pathway aars02024
Organism: Agrobacterium arsenijevicii (Prokaryotes > Bacteria > Alphaproteobacteria > Agrobacterium)
Genes are placed on KEGG's reference pathway by orthology. The organism may not use every step.
Only part of this genome's gene assignments is listed here.
Class: Cellular Processes > Cellular community - prokaryotes

[Genes]
* AB1J11_018075: ABC transporter permease [K02054]
* AB1J11_020510: ABC transporter permease [K02054]
* secE (AB1J11_008215): preprotein translocase subunit SecE [K03073]
* secG (AB1J11_006595): preprotein translocase subunit SecG [K03075]
* secY (AB1J11_008040): preprotein translocase subunit SecY [K03076]
* ftsY (AB1J11_011890): fused signal recognition particle receptor [K03110]
* yajC (AB1J11_006345): preprotein translocase subunit YajC [K03210]
* trbL (AB1J11_025865): type IV secretion system protein TrbL [K07344]
* trbL (AB1J11_027375): type IV secretion system protein TrbL [K07344]
* zur (AB1J11_006150): Fur family transcriptional regulator, zinc uptake regulator [K09823]
* trbG (AB1J11_025855): type IV secretion system protein TrbG [K20532]
* trbG (AB1J11_027385): type IV secretion system protein TrbG [K20532]
